Regulon: LOC105178917 targets
Species: Sesamum indicum
Database: PlantRegMap
Product: GATA transcription factor 15
Method: promoter motif matches that lie in conserved elements or pass the FunTFBS conservation filter

Targets with a functional binding site (FunTFBS) (18):
LOC105156462 LOC105157383 LOC105158048 LOC105158170 LOC105158892 LOC105159793 LOC105159818 LOC105160107 LOC105161312 LOC105165918 LOC105167347 LOC105168025 LOC105175926 LOC105175954 LOC105176041 LOC105177633 LOC105179545 LOC105179788

Targets with a motif in a conserved element (119):
LOC105163317, LOC105172369, LOC105176192, LOC105168034, LOC105170180, LOC105160000, LOC105166408, psbC, LOC105168111, LOC105157037, LOC105165297, LOC105179273, LOC105177091, TRNAV-UAC, LOC105163588, LOC105160441, LOC105161544, LOC105174212, LOC105162759, LOC105158260, LOC105155180, LOC105180227, LOC105179902, LOC105163667, LOC105176130,
LOC105167655, LOC105173255, LOC105180267, LOC105177523, LOC105171714, LOC105162700, LOC105158430, LOC105163930, LOC105160318, LOC105157131, LOC105165844, LOC105161914, LOC105162170, LOC105157759, LOC105167951, LOC105171059, LOC105157893, LOC105164487, LOC105171520, LOC105176334, LOC105163983, LOC105156024, LOC105168609, LOC105156419, LOC105157846,
LOC105175883, LOC105177107, LOC105158557, LOC105159765, LOC105168641, LOC105177249, LOC105166240, LOC105177281, LOC105174704, LOC105174384, LOC105162749, LOC105164653, LOC105163082, LOC105175411, LOC105160577, LOC105168001, LOC105166023, LOC105162733, LOC105169656, LOC105166648, LOC105173907, LOC105174701, LOC105166127, LOC105179680, LOC105178762,
LOC105173725, LOC105161513, LOC105176095, LOC105160592, LOC105169389, LOC105169424, LOC105163743, LOC105179878, LOC105178829, LOC105168209, LOC105171261, LOC105170701, LOC105162566, LOC105174506, LOC105178932, LOC105162794, LOC105167073, LOC105157887, LOC105174742, LOC105178430, LOC105156801, LOC105180188, LOC105164947, LOC105178428, LOC105174278,
LOC105178750, LOC105178630, LOC105166551, LOC105168692, LOC105174342, LOC105160431, LOC105163368, LOC105176290, LOC105179414, LOC105156492, LOC105161553, LOC105172490, LOC105164134, LOC105174081, LOC105179826, LOC105168367, LOC105168850, LOC105172054, LOC105178837
